# Xanthomonas campestris pv. raphani BR25

Carbohydrate-active enzymes of this genome, by CAZy family (locus or protein name [GenBank protein]).
Taxonomy ID: 359385
Lineage: cellular organisms; Bacteria; Pseudomonadati; Pseudomonadota; Gammaproteobacteria; Lysobacterales; Lysobacteraceae; Xanthomonas; Xanthomonas campestris
Glycoside Hydrolases (GH) in 95 proteins; GlycosylTransferases (GT) in 54 proteins; Polysaccharide Lyases (PL) in 7 proteins; Carbohydrate Esterases (CE) in 8 proteins; Carbohydrate-Binding Modules (CBM) in 16 proteins

GH1 (1): ABFU65_18575 [XLA05396.1]
GH2 (4): ABFU65_05840 [XLA06954.1]; ABFU65_14490 (GalA) [XLA04666.1]; ABFU65_20845 (GalB) [XLA05802.1]; ABFU65_04900 [XLA06786.1]
GH3 (7): ABFU65_20790 [XLA05792.1]; ABFU65_13735 [XLA07923.1]; ABFU65_15400 [XLA04822.1]; ABFU65_05835 [XLA06953.1]; ABFU65_19225 [XLA05516.1]; ABFU65_14355 (NagZ) [XLA04641.1]; ABFU65_11645 [XLA04153.1]
GH5 (4): ABFU65_00145 [XLA05940.1]; ABFU65_11630 [XLA04150.1]; ABFU65_00140 [XLA05939.1]; ABFU65_00150 [XLA05941.1]
GH5+CBM2 (1): ABFU65_03235 [XLA06485.1]
GH5+CBM63 (1): ABFU65_03165 [XLA06475.1]
GH6 (1): ABFU65_04910 [XLA07831.1]
GH8 (1): ABFU65_17475 (BcsZ) [XLA05194.1]
GH9 (1): ABFU65_08470 [XLA07423.1]
GH10 (1): ABFU65_20855 [XLA07996.1]
GH12 (2): ABFU65_03925 [XLA06611.1]; ABFU65_03920 [XLA06610.1]
GH13 (7): ABFU65_00740 [XLA06047.1]; ABFU65_00745 (TreS) [XLA06048.1]; ABFU65_02120 (TreY) [XLA06291.1]; ABFU65_04015 [XLA07819.1]; ABFU65_17135 [XLA07952.1]; ABFU65_08065 [XLA07349.1]; ABFU65_08030 [XLA07344.1]
GH15 (3): ABFU65_20170 [XLA05682.1]; ABFU65_15455 [XLA04832.1]; ABFU65_05165 [XLA06833.1]
GH16 (1): ABFU65_14850 [XLA04727.1]
GH18 (1): ABFU65_05850 [XLA06956.1]
GH19 (1): ABFU65_12030 [XLA04225.1]
GH20 (1): ABFU65_05845 [XLA06955.1]
GH23 (2): ABFU65_08820 [XLA07487.1]; ABFU65_03790 [XLA06587.1]
GH23+CBM50 (2): ABFU65_15910 [XLA04914.1]; ABFU65_07555 [XLA07263.1]
GH28 (2): ABFU65_03525 [XLA06537.1]; ABFU65_09115 [XLA07543.1]
GH29 (2): ABFU65_14495 [XLA04667.1]; ABFU65_05855 [XLA06957.1]
GH30 (2): ABFU65_16555 [XLA05025.1]; ABFU65_15460 [XLA04833.1]
GH31 (1): ABFU65_11740 [XLA04170.1]
GH33 (1): ABFU65_05810 [XLA06949.1]
GH35 (3): ABFU65_08375 [XLA07405.1]; ABFU65_05820 (GalC) [XLA06951.1]; ABFU65_11745 (GalD) [XLA07907.1]
GH37 (1): ABFU65_03190 (TreA) [XLA06479.1]
GH39 (1): ABFU65_20035 [XLA05656.1]
GH43 (1): ABFU65_20875 [XLA05806.1]
GH43+CBM91 (4): ABFU65_20785 [XLA07995.1]; ABFU65_20535 [XLA05746.1]; ABFU65_00820 [XLA06061.1]; ABFU65_14905 [XLA04738.1]
GH51 (1): ABFU65_14835 [XLA04724.1]
GH53 (2): ABFU65_02925 [XLA06431.1]; ABFU65_14485 [XLA04665.1]
GH67 (1): ABFU65_20770 [XLA05789.1]
GH73 (1): ABFU65_10660 [XLA03976.1]
GH74 (1): ABFU65_11755 [XLA04172.1]
GH77 (1): ABFU65_02115 [XLA06290.1]
GH84 (1): ABFU65_10235 [XLA07741.1]
GH92 (4): ABFU65_15440 [XLA04829.1]; ABFU65_21420 [XLA05895.1]; ABFU65_04095 [XLA07820.1]; ABFU65_05825 [XLA06952.1]
GH94 (1): ABFU65_20610 [XLA07993.1]
GH95 (1): ABFU65_11735 [XLA04169.1]
GH97 (2): ABFU65_08050 [XLA07346.1]; ABFU65_04895 [XLA06785.1]
GH103 (2): ABFU65_21080 [XLA05838.1]; ABFU65_03530 (MltB) [XLA06538.1]
GH113 (1): ABFU65_17510 [XLA05200.1]
GH125 (1): ABFU65_05830 [XLA07842.1]
GH144 (1): ABFU65_09425 [XLA07598.1]
GH146 (1): ABFU65_08410 [XLA07412.1]
GH158 (1): ABFU65_17180 [XLA05142.1]
GH186 (1): ABFU65_21010 [XLA05831.1]
GHnc (4): ABFU65_02320 [XLA06327.1]; ABFU65_14550 [XLA07933.1]; ABFU65_18040 [XLA05297.1]; ABFU65_07950 [XLA07866.1]
GT1 (2): ABFU65_19485 [XLA05560.1]; ABFU65_08215 [XLA07376.1]
GT2 (13): ABFU65_20200 [XLA05687.1]; ABFU65_12500 [XLA04313.1]; ABFU65_17530 [XLA05203.1]; ABFU65_18850 [XLA05444.1]; ABFU65_05985 [XLA06980.1]; ABFU65_03265 (MdoH) [XLA06491.1]; ABFU65_17485 (BcsA) [XLA05196.1]; ABFU65_08205 [XLA07374.1]; ABFU65_19425 [XLA05549.1]; ABFU65_18425 [XLA05367.1]; ABFU65_15775 [XLA04890.1]; ABFU65_17845 [XLA05261.1]; ABFU65_17520 [XLA05201.1]
GT2+GT2 (1): ABFU65_10770 [XLA07895.1]
GT2+GTnc (1): ABFU65_05695 [XLA06930.1]
GT4 (8): ABFU65_17885 [XLA05268.1]; ABFU65_16030 [XLA04928.1]; ABFU65_04105 [XLA06644.1]; ABFU65_08150 [XLA07363.1]; ABFU65_17905 [XLA05271.1]; ABFU65_18565 [XLA05394.1]; ABFU65_12465 [XLA04307.1]; ABFU65_12470 [XLA07910.1]
GT5 (1): ABFU65_02100 (GlgA) [XLA06287.1]
GT9 (1): ABFU65_15870 [XLA04907.1]
GT19 (1): ABFU65_13950 (LpxB) [XLA04566.1]
GT20 (2): ABFU65_05425 (GgpS) [XLA06881.1]; ABFU65_05160 (OtsA) [XLA06832.1]
GT25 (1): ABFU65_01085 [XLA06109.1]
GT26 (1): ABFU65_08175 [XLA07368.1]
GT28 (1): ABFU65_17260 (MurG) [XLA07954.1]
GT30 (1): ABFU65_04120 (WaaA) [XLA06647.1]
GT32 (2): ABFU65_00720 [XLA07783.1]; ABFU65_08495 [XLA07428.1]
GT41 (1): ABFU65_16510 [XLA05016.1]
GT51 (4): ABFU65_15605 (PbpC) [XLA04861.1]; ABFU65_05980 (MtgA) [XLA06979.1]; ABFU65_04560 [XLA06722.1]; ABFU65_05700 (MrcB) [XLA06931.1]
GT70 (1): ABFU65_08165 [XLA07366.1]
GT84+GH189+GH94 (1): ABFU65_10085 [XLA07714.1]
GT94 (1): ABFU65_08155 [XLA07364.1]
GT119 (2): ABFU65_17265 (FtsW) [XLA05157.1]; ABFU65_03485 (RodA) [XLA06532.1]
GT121 (2): ABFU65_04110 [XLA06645.1]; ABFU65_18855 [XLA05445.1]
GTnc (5): ABFU65_03080 [XLA06462.1]; ABFU65_12665 [XLA04343.1]; ABFU65_17880 [XLA07962.1]; ABFU65_03855 [XLA06599.1]; ABFU65_17555 [XLA05208.1]
PL1 (4): ABFU65_17700 [XLA05234.1]; ABFU65_17705 [XLA05235.1]; ABFU65_17695 (fragment) [XLA05233.1]; ABFU65_06235 [XLA07022.1]
PL3 (1): ABFU65_14660 [XLA04694.1]
PL4 (1): ABFU65_03930 [XLA06612.1]
PL10 (1): ABFU65_00645 (PelA) [XLA06032.1]
CE4 (1): ABFU65_01505 (PuuE) [XLA06184.1]
CE8 (1): ABFU65_00640 [XLA06031.1]
CE9 (1): ABFU65_03770 (NagA) [XLA06583.1]
CE11 (1): ABFU65_17230 (LpxC) [XLA05151.1]
CE12 (2): ABFU65_00785 [XLA06054.1]; ABFU65_00845 [XLA06066.1]
CE20 (2): ABFU65_20775 [XLA05790.1]; ABFU65_11750 [XLA04171.1]
CBM48+GH13 (5): ABFU65_02130 (GlgX) [XLA06293.1]; ABFU65_00750 (GlgB) [XLA06049.1]; ABFU65_02105 [XLA06288.1]; ABFU65_04990 (GlgX) [XLA06801.1]; ABFU65_02110 (TreZ) [XLA06289.1]
CBM50 (3): ABFU65_12315 [XLA04278.1]; ABFU65_18885 [XLA05451.1]; ABFU65_19065 [XLA05486.1]